PHAs Metabolism in Magnetospirillum caucaseum SO 1
Subsystem of EMBL GEMs Magnetospirillum caucaseum SO 1, a genome-scale metabolic model of Magnetospirillum caucaseum SO 1. It holds 24 reactions and 2 genes.
The model file names no subsystems; reactions are grouped by the subsystem or pathway that their identifiers have in BiGG, VMH, KEGG or MetaCyc, so a group may be only a fragment of its pathway.

reaction | equation | compartment | EC | gene rule | PMID
3HAACOAT100: 3 Hydroxyacyl ACPCoA Transacylase | (R)-3-Hydroxydecanoyl-[acyl-carrier protein] + CoA <=> Acyl carrier protein + (R)-Hydroxydecanoyl-CoA | cytosol | - | - | -
3HAACOAT120: 3 Hydroxyacyl ACPCoA Transacylase | (R)-3-Hydroxydodecanoyl-[acyl-carrier protein] + CoA <=> Acyl carrier protein + (R)-3-Hydroxydodecanoyl-CoA | cytosol | - | - | -
3HAACOAT140: 3 Hydroxyacyl ACPCoA Transacylase | (R)-3-Hydroxytetradecanoyl-[acyl-carrier protein] + CoA <=> Acyl carrier protein + (R)-3-hydroxytetradecanoyl-coa | cytosol | - | - | -
3HAACOAT60: 3 Hydroxyacyl ACPCoA Transacylase | (R)-3-Hydroxyhexanoyl-[acyl-carrier protein] + CoA <=> Acyl carrier protein + (R)-Hydroxyhexanoyl-CoA | cytosol | - | - | -
3HAACOAT80: 3 Hydroxyacyl ACPCoA Transacylase | (R)-3-Hydroxyoctanoyl-[acyl-carrier protein] + CoA <=> Acyl carrier protein + (R)-Hydroxyoctanoyl-CoA | cytosol | - | - | -
PHAPC80 | (R)-Hydroxyoctanoyl-CoA + Medium-chain length Polyhydroxyalkanoate growing. => CoA + C8:0-Medium-chain length Polyhydroxyalkanoate. | cytosol | - | WP_008620429.1 | -
DPHAPC80 | CoA + C8:0-Medium-chain length Polyhydroxyalkanoate. => (R)-Hydroxyoctanoyl-CoA + Medium-chain length Polyhydroxyalkanoate growing. | cytosol | - | - | -
RHACOAR80: 3R  3 Hydroxyacyl CoANADP oxidoreductase | 3-Oxooctanoyl-CoA + H+ + NADPH <=> NADP+ + (R)-Hydroxyoctanoyl-CoA | cytosol | 1.1.1.36 | WP_008622318.1 | -
PHAPC100 | (R)-Hydroxydecanoyl-CoA + Medium-chain length Polyhydroxyalkanoate growing. => CoA + C10:0-Medium-chain length Polyhydroxyalkanoate. | cytosol | - | WP_008620429.1 | -
DPHAPC100 | CoA + C10:0-Medium-chain length Polyhydroxyalkanoate. => (R)-Hydroxydecanoyl-CoA + Medium-chain length Polyhydroxyalkanoate growing. | cytosol | - | - | -
RHACOAR100: 3R  3 Hydroxyacyl CoANADP oxidoreductase | 3-Oxodecanoyl-CoA + H+ + NADPH <=> NADP+ + (R)-Hydroxydecanoyl-CoA | cytosol | 1.1.1.36 | WP_008622318.1 | -
PHAPC120 | (R)-3-Hydroxydodecanoyl-CoA + Medium-chain length Polyhydroxyalkanoate growing. => CoA + C12:0-Medium-chain length Polyhydroxyalkanoate. | cytosol | - | WP_008620429.1 | -
DPHAPC120 | CoA + C12:0-Medium-chain length Polyhydroxyalkanoate. => (R)-3-Hydroxydodecanoyl-CoA + Medium-chain length Polyhydroxyalkanoate growing. | cytosol | - | - | -
RHACOAR120: R  Hydroxyacyl CoANADP oxidoreductase | 3-Oxododecanoyl-CoA + H+ + NADPH <=> NADP+ + (R)-3-Hydroxydodecanoyl-CoA | cytosol | - | WP_008622318.1 | -
PHAPC121 | (R)-Hydroxydodecanoyl-5-en-CoA + Medium-chain length Polyhydroxyalkanoate growing. => CoA + C12:1-Medium-chain length Polyhydroxyalkanoate. | cytosol | - | WP_008620429.1 | -
DPHAPC121 | CoA + C12:1-Medium-chain length Polyhydroxyalkanoate. => (R)-Hydroxydodecanoyl-5-en-CoA + Medium-chain length Polyhydroxyalkanoate growing. | cytosol | - | - | -
PHAPC140 | (R)-3-hydroxytetradecanoyl-coa + Medium-chain length Polyhydroxyalkanoate growing. => CoA + C14:0-Medium-chain length Polyhydroxyalkanoate. | cytosol | - | WP_008620429.1 | -
DPHAPC140 | CoA + C14:0-Medium-chain length Polyhydroxyalkanoate. => (R)-3-hydroxytetradecanoyl-coa + Medium-chain length Polyhydroxyalkanoate growing. | cytosol | - | - | -
RHACOAR140: 3R  3 Hydroxyacyl CoANADP oxidoreductase | 3-Oxotetradecanoyl-CoA + H+ + NADPH <=> NADP+ + (R)-3-hydroxytetradecanoyl-coa | cytosol | 1.1.1.36 | WP_008622318.1 | -
PHAPC141 | (R)-3-hydroxy-cis-myristol-7-eoyl-CoA + Medium-chain length Polyhydroxyalkanoate growing. => CoA + C14:1-Medium-chain length Polyhydroxyalkanoate. | cytosol | - | WP_008620429.1 | -
DPHAPC141 | CoA + C14:1-Medium-chain length Polyhydroxyalkanoate. => (R)-3-hydroxy-cis-myristol-7-eoyl-CoA + Medium-chain length Polyhydroxyalkanoate growing. | cytosol | - | - | -
PHAPC60 | (R)-Hydroxyhexanoyl-CoA + Medium-chain length Polyhydroxyalkanoate growing. => CoA + C6:0-Medium-chain length Polyhydroxyalkanoate | cytosol | - | WP_008620429.1 | -
DPHAPC60 | CoA + C6:0-Medium-chain length Polyhydroxyalkanoate => (R)-Hydroxyhexanoyl-CoA + Medium-chain length Polyhydroxyalkanoate growing. | cytosol | - | - | -
RHACOAR60: 3R  3 Hydroxyacyl CoANADP oxidoreductase | 3-Oxohexanoyl-CoA + H+ + NADPH <=> NADP+ + (R)-Hydroxyhexanoyl-CoA | cytosol | 1.1.1.36 | WP_008622318.1 | -

Genes: WP_008620429.1, WP_008622318.1